Ubiquinone biosynthesis in Granulicatella adiacens FDAARGOS 1477

Genome GCF_019931005.1 (Bacilli); 1 of 9 orthologous groups present.

- UbiG, 2-polyprenyl-6-hydroxyphenol methylase (COG2227; EC 2.1.1.222): K8O88_RS03265 (WP_005607516.1, 288 aa)
Not found in this genome: UbiC (COG3161), UbiA (COG0382), UbiD (COG0043), UbiX (COG0163), UbiH (COG0654), AarF (COG0661), COQ7 (COG2941), COQ4 (COG5031)
